3-deoxy-D-manno-octulosonate biosynthesis in Psychrobacter fozii

Class: Carbohydrate biosynthesis. Proteins placed by automatic annotation (unreviewed entries).

Sub-pathway: 3-deoxy-D-manno-octulosonate from D-ribulose 5-phosphate
Step 2 of 3: 3-deoxy-8-phosphooctulonate synthase (EC 2.5.1.55). Genes: kdsA (DFP82_10544, A0A2V4V204)
  D-arabinose 5-phosphate + phosphoenolpyruvate + H2O = 3-deoxy-alpha-D-manno-2-octulosonate-8-phosphate + phosphate [RHEA:14053]
